Organism: Homo sapiens
Evidence: text mining, prediction, high-throughput screens or automatic expansion of pathway diagrams; not curated as such by hand

Text-mined or predicted regulation:
1. MAPK8 (Mitogen-activated protein kinase 8) acts on [this gene product] [NetworKIN; PMID 17570479]
2. Transcription factors without a cited paper, each regulates transcription of [this gene product]: CEBPA, CTCF, ETS1, FOS, FOXA1, GATA2, GATA3, HNF4A, MITF, SOX2, STAT1, TAL1, TFAP2C [PAZAR, DoRothEA confidence D]; E2F1 [ARACNe-GTEx, ENCODE-proximal, HOCOMOCO, PAZAR, DoRothEA confidence B]; E2F4 [ENCODE-proximal, HOCOMOCO, PAZAR, DoRothEA confidence C]; HES1, IRF3, NR4A1 [ReMap, DoRothEA confidence D]; TP53 [RegNetwork, TRED, DoRothEA confidence D]
3. Phosphorylation at Ser1296 by GSK3B [KEA; PMID 17570479]; CDK1 [KEA; PMID 17570479]; MAPK8 [KEA; PMID 17570479]

Target: BLM
Identifier: P54132
Protein name: RecQ-like DNA helicase BLM